Organism: Microbulbifer agarilyticus GP101, genome GCF_001999945.1 (Gammaproteobacteria); 5 of 7 orthologous groups of one pathway present.

- SsuD, Pyrimidine monooxygenase RutA (COG2141; EC 1.14.99.46): Mag101_RS08905 (WP_077403686.1, 314 aa)
- PncA, Ureidoacrylate amidohydrolase (COG1335; EC 3.5.1.110): Mag101_RS09720 (WP_029249727.1, 223 aa), Mag101_RS09805 (WP_077404147.1, 204 aa), Mag101_RS17540 (WP_077407872.1, 191 aa)
- RidA, Enamine deaminase RidA (COG0251; EC 3.5.99.10): Mag101_RS02155 (WP_077400149.1, 125 aa), Mag101_RS17310 (WP_077407794.1, 127 aa)
- NfnB, Malonic semialdehyde reductase (COG0778; EC 1.1.1.298): Mag101_RS01700 (WP_077399916.1, 222 aa), Mag101_RS06430 (WP_077402384.1, 186 aa)
- RutF, NADH-flavin reductase (COG1853; EC 1.5.1.42): Mag101_RS09860 (WP_077404173.1, 176 aa), Mag101_RS12935 (WP_077405739.1, 181 aa)
Not found in this genome: YdfG (COG4221), UraA (COG2233)

Pathway or system: Pyrimidine degradation.
